A KEGG organism pathway
Organism: Sphingobium cloacae (Prokaryotes > Bacteria > Alphaproteobacteria > Sphingobium)
Derived from the reference map by orthology, which does not show that the pathway is active here.

Reactions:
  D-Glucose 1-phosphate => dTDP-glucose. dTTP + D-Glucose 1-phosphate <=> Diphosphate + dTDP-glucose (R02328, EC 2.7.7.24). Catalysed by glucose-1-phosphate thymidylyltransferase: SCLO_1019400.
  dTDP-glucose => dTDP-4-oxo-6-deoxy-D-glucose. dTDP-glucose <=> dTDP-4-oxo-6-deoxy-D-glucose + H2O (R06513, EC 4.2.1.46). Catalysed by dTDP-glucose 4,6-dehydratase: SCLO_1019380.

Compounds on the reference map, across all species:
D-Glucose 1-phosphate; dTDP-glucose; dTDP-4-amino-4,6-dideoxy-D-glucose; Acarbose; dTDP-4-oxo-6-deoxy-D-glucose; Validamycin A; 2-epi-5-epi-Valiolone; 2-epi-5-epi-Valiolone 7-phosphate; 5-epi-Valiolone 7-phosphate; 5-epi-Valiolone; 2-Keto-5-epi-valiolone; Valienone; Valienone 7-phosphate; Salbostatin; Cetoniacytone A; Validoxylamine A; alpha-D-Sedoheptulopyranose 7-phosphate; Acarbose 7IV-phosphate; 5-epi-Valiolol 7-phosphate; 1-epi-Valienol 7-phosphate; 1,7-Diphospho-1-epi-valienol; NDP-1-epi-valienol 7-phosphate; dTDP-acarviose-7-phosphate; 1-epi-Valienol 1-phosphate; NDP-1-epi-valienol; Salbostatin 6'-phosphate; Validamine 7-phosphate; Validone 7-phosphate; Validoxylamine A 7'-phosphate; 2-Amino-5-epi-valiolone; 2-Aminovalienone; Cetoniacytone B; Validamycin B; Valienol 1-phosphate; GDP-valienol; Valienol 7-phosphate

Name of this pathway: Acarbose and validamycin biosynthesis - Sphingobium cloacae
KEGG pathway sclo00525
Class: Metabolism > Biosynthesis of other secondary metabolites

Related pathways:
  Pentose phosphate pathway; Amino sugar and nucleotide sugar metabolism
